Heme A biosynthesis in Seonamhaeicola maritimus

Class: Porphyrin-containing compound metabolism. Proteins placed by automatic annotation (unreviewed entries).

Sub-pathway: heme A from heme O
Step 1 of 1: heme a synthase (EC 1.17.99.9). Genes: ctaA (FUA22_04810, A0A5C7GL31)
  Fe(II)-heme o + 2 A + H2O = Fe(II)-heme a + 2 AH2 [RHEA:63388]
